# Solute transport > primary active transport > ABC superfamily > ABC1 family > subfamily ABCD transporter

Organism: Utricularia gibba
Source: MapMan bin assignment (PLAZA 5.0)

Genes assigned to this bin (2):
- unitig_32.g11069
- unitig_899.g15007

Identifier: 24.1.3.1.3
Parent bin: Solute transport > primary active transport > ABC superfamily > ABC1 family
